Isopentenyl diphosphate biosynthesis via DXP pathway in Isoptericola jiangsuensis

Class: Isoprenoid biosynthesis. Proteins placed by automatic annotation (unreviewed entries).

Sub-pathway: isopentenyl diphosphate from 1-deoxy-D-xylulose 5-phosphate
Step 1 of 6: 1-deoxy-D-xylulose-5-phosphate reductoisomerase (EC 1.1.1.267). Genes: dxr (ATJ88_1439, A0A2A9EV56)
  2-C-methyl-D-erythritol 4-phosphate + NADP(+) = 1-deoxy-D-xylulose 5-phosphate + NADPH + H(+) [RHEA:13717]
Step 2 of 6: 2-C-methyl-D-erythritol 4-phosphate cytidylyltransferase (EC 2.7.7.60). Genes: ispD (ATJ88_3101, A0A2A9EZ12)
  2-C-methyl-D-erythritol 4-phosphate + CTP + H(+) = 4-CDP-2-C-methyl-D-erythritol + diphosphate [RHEA:13429]
Step 3 of 6: 4-(cytidine 5'-diphospho)-2-C-methyl-D-erythritol kinase (EC 2.7.1.148). Genes: ispE (ATJ88_2967, A0A2A9EYM6)
  4-CDP-2-C-methyl-D-erythritol + ATP = 4-CDP-2-C-methyl-D-erythritol 2-phosphate + ADP + H(+) [RHEA:18437]
Step 4 of 6: 2-C-methyl-D-erythritol 2,4-cyclodiphosphate synthase (EC 4.6.1.12). Genes: ispF (ATJ88_3100, A0A2A9F0S0)
  4-CDP-2-C-methyl-D-erythritol 2-phosphate = 2-C-methyl-D-erythritol 2,4-cyclic diphosphate + CMP [RHEA:23864]
Step 5 of 6: (E)-4-hydroxy-3-methylbut-2-enyl-diphosphate synthase (flavodoxin) (EC 1.17.7.3). Genes: ispG (ATJ88_1441, A0A2A9EWW1)
  (2E)-4-hydroxy-3-methylbut-2-enyl diphosphate + oxidized [flavodoxin] + H2O + 2 H(+) = 2-C-methyl-D-erythritol 2,4-cyclic diphosphate + reduced [flavodoxin] [RHEA:43604]
Step 6 of 6: 4-hydroxy-3-methylbut-2-enyl diphosphate reductase (EC 1.17.7.4). Genes: ispH (ATJ88_1124, A0A2A9EVZ5)
  isopentenyl diphosphate + 2 oxidized [2Fe-2S]-[ferredoxin] + H2O = (2E)-4-hydroxy-3-methylbut-2-enyl diphosphate + 2 reduced [2Fe-2S]-[ferredoxin] + 2 H(+) [RHEA:24488]
  dimethylallyl diphosphate + 2 oxidized [2Fe-2S]-[ferredoxin] + H2O = (2E)-4-hydroxy-3-methylbut-2-enyl diphosphate + 2 reduced [2Fe-2S]-[ferredoxin] + 2 H(+) [RHEA:24825]
